Organism: Canis familiaris

Inferred computationally, by protein orthology, from the curated human pathway; names of forms and residue numbers follow that pathway's proteins.

Steps (the source gives no order):

Step 1: MECP2 binds the SIN3A co-repressor complex
Equation: 3 MECP2 + SIN3A:HDAC1,HDAC2 dimers → MECP2:SIN3A:HDAC1,HDAC2
Location: nucleoplasm
Where:
  SIN3A:HDAC1,HDAC2 dimers = any of SIN3A:HDAC1:HDAC2, SIN3A:HDAC1 homodimer, SIN3A:HDAC2 homodimer
  SIN3A:HDAC1:HDAC2 = complex of HDAC1:HDAC2, SIN3A
  HDAC1:HDAC2 = complex of HDAC2, HDAC1
  SIN3A:HDAC1 homodimer = complex of HDAC1 homodimer, SIN3A
  HDAC1 homodimer = complex of 2 HDAC1
  SIN3A:HDAC2 homodimer = complex of HDAC2 homodimer, SIN3A
  HDAC2 homodimer = complex of 2 HDAC2
  MECP2:SIN3A:HDAC1,HDAC2 = any of MECP2:SIN3A:HDAC1:HDAC2, MECP2:SIN3A:HDAC1, MECP2:SIN3A:HDAC2
  MECP2:SIN3A:HDAC1:HDAC2 = complex of SIN3A:HDAC1:HDAC2, MECP2
  MECP2:SIN3A:HDAC1 = complex of SIN3A:HDAC1 homodimer, MECP2
  MECP2:SIN3A:HDAC2 = complex of MECP2, SIN3A:HDAC2 homodimer
References, PMID: 9620804, 15322089

Step 2: MECP2 binds LBR
Equation: LBR [nuclear envelope] + MECP2 [nucleoplasm] → MECP2:LBR [nuclear envelope]
Where:
  MECP2:LBR = complex of LBR, MECP2
References, PMID: 19331822

Step 3: HIPK2 phosphorylates MECP2
Equation: MECP2 + ATP → ADP + phospho-MECP2
Location: nucleoplasm
Catalysed by: HIPK2, protein serine/threonine kinase activity (EC 2.7.11.-)
Where:
  phospho-MECP2: with O-phospho-L-serine at 80
References, PMID: 19225110, 19820693

Genes (6): HDAC1, HDAC2, HIPK2, LBR, MECP2, SIN3A

Pathway: Regulation of MECP2 expression and activity
Reactome R-CFA-9022692

Part of: Transcriptional Regulation by MECP2

References, PMID: 19132145, 17046689, 23770587, 19331822, 20673872, 25420914, 17994015, 22262897, 23493374, 18511691, 24238559, 22357867, 19225110, 19820693, 26239616, 23770565, 24105466